L-lysine biosynthesis via DAP pathway in Hymenobacter chitinivorans DSM 11115

Class: Amino-acid biosynthesis. Proteins placed by automatic annotation (unreviewed entries).

Sub-pathway: (S)-tetrahydrodipicolinate from L-aspartate
Step 1 of 4: aspartate kinase (EC 2.7.2.4). Genes: CLV45_1241 (A0A2M9BPC6), CLV45_1537 (A0A2M9BQE3)
  L-aspartate + ATP = 4-phospho-L-aspartate + ADP [RHEA:23776]
Step 1 of 4: aspartate kinase (EC 2.7.2.4); homoserine dehydrogenase (EC 1.1.1.3). Genes: CLV45_3457 (A0A2M9B4A4)
  L-aspartate + ATP = 4-phospho-L-aspartate + ADP [RHEA:23776]
  L-homoserine + NAD(+) = L-aspartate 4-semialdehyde + NADH + H(+) [RHEA:15757]
  L-homoserine + NADP(+) = L-aspartate 4-semialdehyde + NADPH + H(+) [RHEA:15761]
Step 2 of 4: aspartate-semialdehyde dehydrogenase (EC 1.2.1.11). Genes: asd (CLV45_2892, A0A2M9B9D1)
  L-aspartate 4-semialdehyde + phosphate + NADP(+) = 4-phospho-L-aspartate + NADPH + H(+) [RHEA:24284]
Step 3 of 4: 4-hydroxy-tetrahydrodipicolinate synthase (EC 4.3.3.7). Genes: dapA (CLV45_1669, A0A2M9BQN0)
  L-aspartate 4-semialdehyde + pyruvate = (2S,4S)-4-hydroxy-2,3,4,5-tetrahydrodipicolinate + H2O + H(+) [RHEA:34171]

Sub-pathway: DL-2,6-diaminopimelate from LL-2,6-diaminopimelate
Step 1 of 1: diaminopimelate epimerase (EC 5.1.1.7). Genes: dapF (CLV45_3057, A0A2M9B9U2)
  (2S,6S)-2,6-diaminopimelate = meso-2,6-diaminopimelate [RHEA:15393]

Sub-pathway: L-lysine from DL-2,6-diaminopimelate
Step 1 of 1: diaminopimelate decarboxylase (EC 4.1.1.20). Genes: lysA (CLV45_1240, A0A2M9BPI5)
  meso-2,6-diaminopimelate + H(+) = L-lysine + CO2 [RHEA:15101]
